Organism: Erigeron canadensis
Source: MapMan bin assignment (PLAZA 5.0)

Component EPL1 (3):
ECA228G0002, ECA234G0089, ECA246G0124

Component EAF6 (2):
ECA240G4332, ECA236G2125

Component HAM (1):
ECA247G3040

Methylation reader component ING1 (2):
ECA248G1602, ECA285G0009

MapMan bin: Chromatin organisation > post-translational histone modification > histone acetylation > NuA4 histone acetyltransferase complex > Piccolo module
Identifier: 12.3.1.1.1
Parent bin: Chromatin organisation > post-translational histone modification > histone acetylation > NuA4 histone acetyltransferase complex
Child terms with annotated genes: Chromatin organisation > post-translational histone modification > histone acetylation > NuA4 histone acetyltransferase complex > Piccolo module > component EPL1 (3); Chromatin organisation > post-translational histone modification > histone acetylation > NuA4 histone acetyltransferase complex > Piccolo module > component EAF6 (2); Chromatin organisation > post-translational histone modification > histone acetylation > NuA4 histone acetyltransferase complex > Piccolo module > acetyltransferase component HAM (1); Chromatin organisation > post-translational histone modification > histone acetylation > NuA4 histone acetyltransferase complex > Piccolo module > methylation reader component ING1 (2)
